Isoleucine, leucine, valine biosynthesis in Pasteurella multocida sub multocida Pm70

Genome GCF_000006825.1 (Gammaproteobacteria); 11 of 11 orthologous groups present.

- IlvA, Threonine deaminase (COG1171; EC 4.3.1.19): PM_RS08430 (WP_005718461.1, 513 aa)
  L-threonine = 2-oxobutanoate + NH4(+)
- IlvB, Acetolactate synthase large subunit (COG0028; EC 2.2.1.6): PM_RS04480 (WP_010906898.1, 574 aa), PM_RS08450 (WP_010907261.1, 549 aa)
  2 pyruvate + H(+) = (2S)-2-acetolactate + CO2
- IlvH, Acetolactate synthase small subunit (COG0440; EC 2.2.1.6): PM_RS04475 (WP_005716871.1, 163 aa)
  2 pyruvate + H(+) = (2S)-2-acetolactate + CO2
- IlvC, Ketol-acid reductoisomerase (COG0059; EC 1.1.1.86): PM_RS06665 (WP_005757467.1, 491 aa)
  (1) (2R)-2,3-dihydroxy-3-methylbutanoate + NADP(+) = (2S)-2-acetolactate + NADPH + H(+). (2) (2R,3R)-2,3-dihydroxy-3-methylpentanoate + NADP(+) = (S)-2-ethyl-2-hydroxy-3-oxobutanoate + NADPH + H(+)
- IlvD, Dihydroxyacid dehydratase (COG0129; EC 4.2.1.9): PM_RS08435 (WP_005757827.1, 611 aa)
  (2R)-2,3-dihydroxy-3-methylbutanoate = 3-methyl-2-oxobutanoate + H2O
- LeuA, Isopropylmalate synthase (COG0119; EC 2.3.3.13): PM_RS10200 (WP_010907426.1, 518 aa)
  3-methyl-2-oxobutanoate + acetyl-CoA + H2O = (2S)-2-isopropylmalate + CoA + H(+)
- LeuC, 3-isopropylmalate dehydratase large subunit (COG0065; EC 4.2.1.33): PM_RS10190 (WP_010907424.1, 468 aa)
  (2R,3S)-3-isopropylmalate = (2S)-2-isopropylmalate
- LeuD, 3-isopropylmalate dehydratase small subunit (COG0066; EC 4.2.1.33): PM_RS10185 (WP_005725049.1, 201 aa)
  (2R,3S)-3-isopropylmalate = (2S)-2-isopropylmalate
- IlvE, Branched-chain amino acid aminotransferase (COG0115; EC 2.6.1.42): PM_RS02935 (WP_005751429.1, 340 aa), PM_RS07585 (WP_010907178.1, 193 aa)
  L-leucine + 2-oxoglutarate = 4-methyl-2-oxopentanoate + L-glutamate
- AspB, Alanine aminotransferase (COG0436; EC 2.6.1.2): PM_RS00260 (WP_010906454.1, 404 aa)
  L-alanine + 2-oxoglutarate = pyruvate + L-glutamate
- TyrB, Aromatic amino acid transferase (COG1448; EC 2.6.1.57): PM_RS03215 (WP_005756536.1, 396 aa)
  an aromatic L-alpha-amino acid + 2-oxoglutarate = an aromatic oxo-acid + L-glutamate
